MapMan bin: Phytohormone action > ethylene
Species: Solanum lycopersicum
Database: MapMan bin assignment (PLAZA 5.0)
Identifier: 11.5
Parent bin: Phytohormone action
Child terms with annotated genes: Phytohormone action > ethylene > biosynthesis (20); Phytohormone action > ethylene > perception and signal transduction (32)

Phytohormone action > ethylene > biosynthesis (20):
- ACC (1-aminocyclopropane-1-carboxylate synthase)
- ACO1 (1-aminocyclopropane-1-carboxylate oxidase 1)
- ACO2 (1-aminocyclopropane-1-carboxylate oxidase)
- ACO4 (1-aminocyclopropane-1-carboxylate oxidase)
- ACO5 (1-aminocyclopropane-1-carboxylate oxidase)
- ACO6 (1-aminocyclopropane-1-carboxylate oxidase)
- ACS1B (1-aminocyclopropane-1-carboxylate synthase)
- ACS2 (1-aminocyclopropane-1-carboxylate synthase 2)
- ACS3 (1-aminocyclopropane-1-carboxylate synthase 3)
- ACS4 (1-aminocyclopropane-1-carboxylate synthase)
- ACS5 (1-aminocyclopropane-1-carboxylate synthase 5)
- ACS8 (1-aminocyclopropane-1-carboxylate synthase 8)
- EFE (1-aminocyclopropane-1-carboxylate oxidase)
- EOL1 (ethylene-overproducer1-like protein)
- LOC101246576 (ethylene-overproduction protein 1)
- LOC101249120 (ethylene-overproduction protein 1-like)
- LOC101266529 (1-aminocyclopropane-1-carboxylate oxidase 5)
- LOC101267421 (1-aminocyclopropane-1-carboxylate synthase 7-like)
- Solyc02g063543.1
- Solyc12g056180.3

Phytohormone action > ethylene > perception and signal transduction (32):
LOC101253906, LOC778264, EIN2, LOC101260322, EIL1, EBF2, CTR1, EBF1, Solyc07g006180.3, EIL3, Never-ripe, LOC101255685, EIL4, LOC101248690, LOC778262, EIL2, ETR1, Solyc04g080180.1, Solyc05g055070.4, CTR4, Solyc12g017530.1, Solyc09g009090.3, LOC101253880, ARGOS, ETR2,
LOC101264242, LOC101249950, ETR5, ETR4, ETR6, Solyc10g079690.2, Solyc02g062420.4
